DNA replication in Azomonas agilis

Class: Genetic information processing. Proteins placed by automatic annotation (unreviewed entries).

Member: ribonucleoside-diphosphate reductase (EC 1.17.4.1). Genes: LX59_00037 (A0A562J2U4), LX59_00038 (A0A562J2V8)
  a 2'-deoxyribonucleoside 5'-diphosphate + [thioredoxin]-disulfide + H2O = a ribonucleoside 5'-diphosphate + [thioredoxin]-dithiol [RHEA:23252]
